# Protein biosynthesis > organelle machinery > plastidial ribosome > plastidial ribosome-associated proteins

Organism: Magnolia biondii
Source: MapMan bin assignment (PLAZA 5.0)

Protein biosynthesis > organelle machinery > plastidial ribosome > plastidial ribosome-associated proteins > hibernation-promoting factor (PSRP1) (2):
MBI08_g17822_MAGBIO MBI12_g14495_MAGBIO

Protein biosynthesis > organelle machinery > plastidial ribosome > plastidial ribosome-associated proteins > ribosome biogenesis factor (PAC) (1):
- MBI04_g32261_MAGBIO

Protein biosynthesis > organelle machinery > plastidial ribosome > plastidial ribosome-associated proteins > ribosome biogenesis factor (CRASS) (2):
MBI14_g42400_MAGBIO MBI14_g19739_MAGBIO

Protein biosynthesis > organelle machinery > plastidial ribosome > plastidial ribosome-associated proteins > ribosome biogenesis factor (CGL20) (1):
- MBI13_g01620_MAGBIO

Protein biosynthesis > organelle machinery > plastidial ribosome > plastidial ribosome-associated proteins > ribosome biogenesis factor (RBF1) (1):
MBI05_g26502_MAGBIO

Protein biosynthesis > organelle machinery > plastidial ribosome > plastidial ribosome-associated proteins > ribosome biogenesis GTPase (RgbA) (1):
MBI09_g25278_MAGBIO

Identifier: 17.7.2.3
Parent bin: Protein biosynthesis > organelle machinery > plastidial ribosome
Child terms with annotated genes: Protein biosynthesis > organelle machinery > plastidial ribosome > plastidial ribosome-associated proteins > hibernation-promoting factor (PSRP1) (2); Protein biosynthesis > organelle machinery > plastidial ribosome > plastidial ribosome-associated proteins > ribosome biogenesis factor (PAC) (1); Protein biosynthesis > organelle machinery > plastidial ribosome > plastidial ribosome-associated proteins > ribosome biogenesis factor (CRASS) (2); Protein biosynthesis > organelle machinery > plastidial ribosome > plastidial ribosome-associated proteins > ribosome biogenesis factor (CGL20) (1); Protein biosynthesis > organelle machinery > plastidial ribosome > plastidial ribosome-associated proteins > ribosome biogenesis factor (RBF1) (1); Protein biosynthesis > organelle machinery > plastidial ribosome > plastidial ribosome-associated proteins > ribosome biogenesis GTPase (RgbA) (1)
